Organism: Dyadobacter psychrophilus. Proteins placed by automatic annotation (unreviewed entries).

Sub-pathway: L-serine from 3-phospho-D-glycerate
Step 1 of 3: phosphoglycerate dehydrogenase (EC 1.1.1.95); 2-oxoglutarate reductase (EC 1.1.1.399). Genes: SAMN05660293_01229 (A0A1T5CG23)
  (2R)-3-phosphoglycerate + NAD(+) = 3-phosphooxypyruvate + NADH + H(+) [RHEA:12641]
  (R)-2-hydroxyglutarate + NAD(+) = 2-oxoglutarate + NADH + H(+) [RHEA:49612]
Step 2 of 3: phosphoserine transaminase (EC 2.6.1.52). Genes: SAMN05660293_00811 (A0A1T5C1E9), SAMN05660293_01228 (A0A1T5CGG3)
  O-phospho-L-serine + 2-oxoglutarate = 3-phosphooxypyruvate + L-glutamate [RHEA:14329]
  4-(phosphooxy)-L-threonine + 2-oxoglutarate = (R)-3-hydroxy-2-oxo-4-phosphooxybutanoate + L-glutamate [RHEA:16573]

Pathway: L-serine biosynthesis (amino-acid biosynthesis) in Dyadobacter psychrophilus.
